Organism: Setaria viridis
Source: MapMan bin assignment (PLAZA 5.0)

Genes assigned to this bin (2):
- LOC117840270 (uncharacterized LOC117840270)
- LOC140221429 (uncharacterized LOC140221429)

MapMan bin: Protein biosynthesis > translation elongation > eEF2 mRNA-translocation factor activity > regulatory eEF2 diphthamide-modification > diphthamide biosynthesis chaperone (DPH3)
Identifier: 17.5.2.2.3
Parent bin: Protein biosynthesis > translation elongation > eEF2 mRNA-translocation factor activity > regulatory eEF2 diphthamide-modification
